Pathway: Mismatch repair - Reichenbachiella carrageenanivorans
KEGG pathway rcg03430
Organism: Reichenbachiella carrageenanivorans (Prokaryotes > Bacteria > Bacteroidota > Reichenbachiella)
Projected from a reference pathway through KEGG orthologs, so not all of it need apply to this organism.
Class: Genetic Information Processing > Replication and repair

[Genes]
mutS (N7E81_03290): DNA mismatch repair protein MutS [K03555]
N7E81_16965: Smr/MutS family protein [K07456]
mutL (N7E81_13430): DNA mismatch repair endonuclease MutL [K03572]
N7E81_02900: UvrD-helicase domain-containing protein [K03657; EC 5.6.2.4]
xseA (N7E81_14260): exodeoxyribonuclease VII large subunit [K03601; EC 3.1.11.6]
xseB (N7E81_14255): exodeoxyribonuclease VII small subunit [K03602; EC 3.1.11.6]
recJ (N7E81_03345): single-stranded-DNA-specific exonuclease RecJ [K07462; EC 3.1.-.-]
ssb (N7E81_04080): single-stranded DNA-binding protein [K03111]
ssb (N7E81_09015): single-stranded DNA-binding protein [K03111]
dnaE (N7E81_11895): DNA polymerase III subunit alpha [K02337; EC 2.7.7.7]
dnaN (N7E81_13215): DNA polymerase III subunit beta [K02338; EC 2.7.7.7]
dnaX (N7E81_13635): DNA polymerase III subunit gamma/tau [K02343; EC 2.7.7.7]
holA (N7E81_12440): DNA polymerase III subunit delta [K02340; EC 2.7.7.7]
N7E81_04175: DNA polymerase III subunit delta [K02341; EC 2.7.7.7]
N7E81_06175: exonuclease domain-containing protein [K02342; EC 2.7.7.7]
N7E81_11695: 3'-5' exonuclease [K02342; EC 2.7.7.7]
ligA (N7E81_15885): NAD-dependent DNA ligase LigA [K01972; EC 6.5.1.2]
